Propanoate metabolism - Xenorhabdus griffiniae
KEGG pathway xgr00640
Organism: Xenorhabdus griffiniae (Prokaryotes > Bacteria > Enterobacteria > Xenorhabdus)
Projected from a reference pathway through KEGG orthologs, so not all of it need apply to this organism.
Only part of this genome's gene assignments is listed here.
Class: Metabolism > Carbohydrate metabolism

## Reactions
  Propenoyl-CoA <=> 3-Hydroxypropionyl-CoA. 3-Hydroxypropionyl-CoA <=> Propenoyl-CoA + H2O (R03045, EC 4.2.1.17). Catalysed by enoyl-CoA hydratase: paaF (QL128_00585); 3-hydroxyacyl-CoA dehydrogenase / enoyl-CoA hydratase / 3-hydroxybutyryl-CoA epimerase: fadJ (QL128_06800); 3-hydroxyacyl-CoA dehydrogenase / enoyl-CoA hydratase / 3-hydroxybutyryl-CoA epimerase / enoyl-CoA isomerase: fadB (QL128_03610).
  3-Oxopropanoate => Acetyl-CoA. 3-Oxopropanoate + CoA + NAD+ <=> Acetyl-CoA + CO2 + NADH + H+ (R00705, EC 1.2.1.18, 1.2.1.27). Catalysed by malonate-semialdehyde dehydrogenase (acetylating) / methylmalonate-semialdehyde dehydrogenase: QL128_15650.
  3-Oxopropanoate => Acetyl-CoA. 3-Oxopropanoate + CoA + NADP+ <=> Acetyl-CoA + CO2 + NADPH + H+ (R00706, EC 1.2.1.18). Catalysed by malonate-semialdehyde dehydrogenase (acetylating) / methylmalonate-semialdehyde dehydrogenase: QL128_15650.
  Propanoyl-CoA => (S)-Methylmalonyl-CoA. ATP + Propanoyl-CoA + HCO3- <=> ADP + Orthophosphate + (S)-Methylmalonyl-CoA (R01859, EC 6.4.1.3). Catalysed by acetyl-CoA/propionyl-CoA/long-chain acyl-CoA carboxylase, biotin carboxylase, biotin carboxyl carrier protein: QL128_01895.
  Oxaloacetate + Propanoyl-CoA <=> 2-Methylcitrate. 2-Methylcitrate + CoA <=> Propanoyl-CoA + Oxaloacetate + H2O (R00931, EC 2.3.3.5). Catalysed by 2-methylcitrate synthase: prpC (QL128_05165).
  2-Methylcitrate => (Z)-But-2-ene-1,2,3-tricarboxylate. 2-Methylcitrate <=> (Z)-But-2-ene-1,2,3-tricarboxylate + H2O (R04424, EC 4.2.1.79). Catalysed by 2-methylcitrate dehydratase: QL128_05160.
  (Z)-But-2-ene-1,2,3-tricarboxylate <=> (2S,3R)-3-Hydroxybutane-1,2,3-tricarboxylate. (2S,3R)-3-Hydroxybutane-1,2,3-tricarboxylate <=> (Z)-But-2-ene-1,2,3-tricarboxylate + H2O (R04425, EC 4.2.1.99). Catalysed by aconitate hydratase 2 / 2-methylisocitrate dehydratase: acnB (QL128_04555); aconitate hydratase A / 2-methylisocitrate dehydratase: acnA (QL128_09990).
  (2S,3R)-3-Hydroxybutane-1,2,3-tricarboxylate <=> Succinate. (2S,3R)-3-Hydroxybutane-1,2,3-tricarboxylate <=> Pyruvate + Succinate (R00409, EC 4.1.3.30). Catalysed by isocitrate/methylisocitrate lyase: aceA (QL128_03355); methylisocitrate lyase: prpB (QL128_05170).
  Propanoyl-CoA <=> Propionyladenylate. Propionyladenylate + CoA <=> AMP + Propanoyl-CoA (R00926, EC 6.2.1.1, 6.2.1.17). Catalysed by acetyl-CoA synthetase: acs (QL128_00225); propionyl-CoA synthetase: QL128_05155.
  Propionyladenylate <=> Propanoate. ATP + Propanoate <=> Diphosphate + Propionyladenylate (R01354, EC 6.2.1.1, 6.2.1.17). Catalysed by acetyl-CoA synthetase: acs; propionyl-CoA synthetase: QL128_05155.
  Propanoyl phosphate <=> Propanoyl-CoA. Propanoyl-CoA + Orthophosphate <=> Propanoyl phosphate + CoA (R00921, EC 2.3.1.8). Catalysed by phosphate acetyltransferase: pta (QL128_07080).
  2-Oxobutanoate <=> Propanoyl-CoA. 2-Oxobutanoate + CoA <=> Propanoyl-CoA + Formate (R06987, EC 2.3.1.54). Catalysed by formate C-acetyltransferase: pflB (QL128_12685).
  Enzyme N6-(dihydrolipoyl)lysine => Enzyme N6-(lipoyl)lysine. Enzyme N6-(dihydrolipoyl)lysine + NAD+ <=> Enzyme N6-(lipoyl)lysine + NADH + H+ (R07618, EC 1.8.1.4). Catalysed by dihydrolipoyl dehydrogenase: lpdA (QL128_04545).
  Propanoate <=> Propanoyl phosphate. ATP + Propanoate <=> ADP + Propanoyl phosphate (R01353, EC 2.7.2.1). Catalysed by acetate kinase: ackA (QL128_07085).
  3-Oxopropanoate <=> beta-Alanine. L-Alanine + 3-Oxopropanoate <=> Pyruvate + beta-Alanine (R00907, EC 2.6.1.18). Catalysed by beta-alanine--pyruvate transaminase: QL128_10380.
  beta-Alanine <=> 3-Oxopropanoate. beta-Alanine + 2-Oxoglutarate <=> 3-Oxopropanoate + L-Glutamate (R00908, EC 2.6.1.19). Catalysed by 4-aminobutyrate aminotransferase: QL128_10190.
  Acetyl-CoA => Malonyl-CoA. ATP + Acetyl-CoA + HCO3- <=> ADP + Orthophosphate + Malonyl-CoA (R00742, EC 6.4.1.2). Catalysed by acetyl-CoA carboxylase, biotin carboxylase subunit: accC (QL128_02225); acetyl-CoA carboxylase carboxyl transferase subunit alpha: accA (QL128_03260); acetyl-CoA carboxylase carboxyl transferase subunit beta: accD (QL128_06945); acetyl-CoA carboxylase biotin carboxyl carrier protein: accB (QL128_02230); acetyl-CoA/propionyl-CoA/long-chain acyl-CoA carboxylase, biotin carboxylase, biotin carboxyl carrier protein: QL128_01895.
  (S)-Methylmalonate semialdehyde => Propanoyl-CoA. (S)-Methylmalonate semialdehyde + CoA + NAD+ <=> Propanoyl-CoA + CO2 + NADH + H+ (R00935, EC 1.2.1.27). Catalysed by malonate-semialdehyde dehydrogenase (acetylating) / methylmalonate-semialdehyde dehydrogenase: QL128_15650.
  Succinate <=> Succinyl-CoA. ATP + Succinate + CoA <=> ADP + Orthophosphate + Succinyl-CoA (R00405, EC 6.2.1.5). Catalysed by succinyl-CoA synthetase alpha subunit: sucD (QL128_13355); succinyl-CoA synthetase beta subunit: sucC (QL128_13360).
  Glycerone phosphate => Methylglyoxal. Glycerone phosphate <=> Methylglyoxal + Orthophosphate (R01016, EC 4.2.3.3). Catalysed by methylglyoxal synthase: mgsA (QL128_12395).
  Hydroxyacetone => Propane-1,2-diol. Propane-1,2-diol + NAD+ <=> Hydroxyacetone + NADH + H+ (R10717, EC 1.1.1.6). Catalysed by glycerol dehydrogenase: QL128_01955.
  (S)-Lactaldehyde <=> Methylglyoxal. (S)-Lactaldehyde + NAD+ <=> Methylglyoxal + NADH + H+ (R10715, EC 1.1.1.6). Catalysed by glycerol dehydrogenase: QL128_01955.

## Modules complete in this genome
  Methylcitrate cycle (M00982)
